Pentose and glucuronate interconversions - Aminipila luticellarii
KEGG pathway amij00040
Organism: Aminipila luticellarii (Prokaryotes > Bacteria > Clostridia > Aminipila)
Genes are placed on KEGG's reference pathway by orthology. The organism may not use every step.
Class: Metabolism > Carbohydrate metabolism

## Reactions
D-Ribulose 5-phosphate <=> D-Xylulose 5-phosphate (R01529, EC 5.1.3.1). Catalysed by ribulose-phosphate 3-epimerase: EQM06_07995.
D-Ribulose 1-phosphate <=> Glycerone phosphate + Glycolaldehyde (R12696, EC 4.1.2.17). Catalysed by L-fuculose-phosphate aldolase: EQM06_00155.
